EMBL GEMs Actinomadura rubrobrunea NBRC 15275: Tyrosine, Tryptophan, and Phenylalanine Metabolism
Organism: Actinomadura rubrobrunea NBRC 15275
20 reactions and 22 genes.
The model file names no subsystems; reactions are grouped by the subsystem or pathway that their identifiers have in BiGG, VMH, KEGG or MetaCyc, so a group may be only a fragment of its pathway.

- D-Erythrose 4-phosphate + H2O + Phosphoenolpyruvate => 2-Dehydro-3-deoxy-D-arabino-heptonate 7-phosphate + Phosphate in the cytosol. 3-deoxy-D-arabino-heptulosonate 7-phosphate synthetase (EC 2.5.1.54), encoded by WP_067918255.1 or WP_083951097.1.
- 2-Dehydro-3-deoxy-D-arabino-heptonate 7-phosphate => 3-Dehydroquinate + Phosphate in the cytosol. 3-dehydroquinate synthase (EC 4.2.3.4), encoded by WP_067915755.1.
- 3-Dehydroquinate => 3-Dehydroshikimate + H2O in the cytosol. 3-dehydroquinate dehydratase, irreversible (EC 4.2.1.10), encoded by WP_067915756.1.
- 3-Dehydroshikimate + H+ + Nicotinamide adenine dinucleotide phosphate - reduced <=> Nicotinamide adenine dinucleotide phosphate + Shikimate in the cytosol. Shikimate dehydrogenase (EC 1.1.1.282), encoded by WP_067915323.1.
- ATP + Shikimate => ADP + H+ + Shikimate 5-phosphate in the cytosol. Shikimate kinase (EC 2.7.1.71), encoded by WP_067915754.1.
- Phosphoenolpyruvate + Shikimate 5-phosphate <=> 5-O-(1-Carboxyvinyl)-3-phosphoshikimate + Phosphate in the cytosol. 3-phosphoshikimate 1-carboxyvinyltransferase (EC 2.5.1.19), encoded by WP_067916541.1 or WP_083951762.1.
- 5-O-(1-Carboxyvinyl)-3-phosphoshikimate => Chorismate + Phosphate in the cytosol. Chorismate synthase (EC 4.2.3.5), encoded by WP_067915753.1.
- Chorismate + L-Glutamine => Anthranilate + L-Glutamate + H+ + Pyruvate in the cytosol. Anthranilate synthase (EC 4.1.3.27), encoded by WP_067909646.1 or WP_083951129.1.
- Anthranilate + 5-Phospho-alpha-D-ribose 1-diphosphate => Diphosphate + N-(5-Phospho-D-ribosyl)anthranilate in the cytosol. Anthranilate phosphoribosyltransferase (EC 2.4.2.18), encoded by WP_067914732.1 or WP_083951129.1.
- N-(5-Phospho-D-ribosyl)anthranilate => 1-(2-Carboxyphenylamino)-1-deoxy-D-ribulose 5-phosphate in the cytosol. Phosphoribosylanthranilate isomerase (irreversible) (EC 5.3.1.24), encoded by WP_067916513.1.
- 1-(2-Carboxyphenylamino)-1-deoxy-D-ribulose 5-phosphate + H+ => C'-(3-Indolyl)-glycerol 3-phosphate + CO2 + H2O in the cytosol. Indole-3-glycerol-phosphate synthase (EC 4.1.1.48), encoded by WP_067910886.1.
- C'-(3-Indolyl)-glycerol 3-phosphate + L-Serine => Glyceraldehyde 3-phosphate + H2O + L-Tryptophan in the cytosol. Tryptophan synthase (indoleglycerol phosphate) (EC 4.2.1.20), encoded by WP_067910879.1 and WP_067910882.1.
- C'-(3-Indolyl)-glycerol 3-phosphate => Glyceraldehyde 3-phosphate + Indole in the cytosol. Tryptophan synthase (indoleglycerol phosphate) (EC 4.2.1.20), encoded by WP_067910879.1 and WP_067910882.1.
- Indole + L-Serine => H2O + L-Tryptophan in the cytosol. Tryptophan synthase (indole) (EC 4.2.1.20), encoded by WP_067910879.1 and WP_067910882.1.
- 2-Oxoglutarate + L-Phenylalanine <=> L-Glutamate + Phenylpyruvate in the cytosol. Phenylalanine transaminase (EC 2.6.1.9), encoded by WP_067908232.1 or WP_067913327.1 or WP_083951156.1 or WP_083951627.1.
- 2-Oxoglutarate + L-Tyrosine <=> 3-(4-Hydroxyphenyl)pyruvate + L-Glutamate in the cytosol. Tyrosine transaminase (EC 2.6.1.1, 2.6.1.5, 2.6.1.57), encoded by WP_067908232.1 or WP_067913327.1 or WP_083951627.1.
- 3-(4-Hydroxyphenyl)pyruvate + Coenzyme A + Ferredoxin (oxidized form 4:2) <=> CO2 + H+ + 4 Hydroxyphenylacetyl CoA C29H42N7O18P3S + Ferredoxin (reduced form 4:2) in the cytosol. Indolepyruvate ferredoxin oxidoreductase (hydroxyphenylpyvurate), no gene assigned.
- Chorismate => Prephenate in the cytosol. Chorismate mutase (EC 5.4.99.5), encoded by WP_067916302.1.
- Nicotinamide adenine dinucleotide + Prephenate => 3-(4-Hydroxyphenyl)pyruvate + CO2 + Nicotinamide adenine dinucleotide - reduced in the cytosol. Prephenate dehydrogenase (EC 1.3.1.12), encoded by WP_083951762.1.
- H+ + Prephenate => CO2 + H2O + Phenylpyruvate in the cytosol. Prephenate dehydratase (EC 4.2.1.91), encoded by WP_067915561.1.